RNA degradation - Wujia chipingensis
KEGG pathway wcp03018
Organism: Wujia chipingensis (Prokaryotes > Bacteria > Clostridia > Wujia)
The steps and any description are KEGG's general ones. This genome's genes are matched to them by orthology.
Class: Genetic Information Processing > Folding, sorting and degradation

Genes:
eno (H9Q76_07050): phosphopyruvate hydratase [K01689; EC 4.2.1.11]
eno (H9Q76_13415): phosphopyruvate hydratase [K01689; EC 4.2.1.11]
H9Q76_06110: polyribonucleotide nucleotidyltransferase [K00962; EC 2.7.7.8]
rnr (H9Q76_07040): ribonuclease R [K12573; EC 3.1.13.1]
rho (H9Q76_05325): transcription termination factor Rho [K03628]
rny (H9Q76_05970): ribonuclease Y [K18682; EC 3.1.-.-]
H9Q76_08685: ribonuclease J [K12574; EC 3.1.-.-]
H9Q76_11825: 6-phosphofructokinase [K00850; EC 2.7.1.11]
dnaK (H9Q76_05675): molecular chaperone DnaK [K04043]
groL (H9Q76_05560): chaperonin GroEL [K04077; EC 5.6.1.7]
H9Q76_10470: RNA degradosome polyphosphate kinase [K00937; EC 2.7.4.1]
